# Protein biosynthesis > translation initiation > mRNA loading > mRNA unwinding factor (eIF4A)

Organism: Miscanthus sinensis
Source: MapMan bin assignment (PLAZA 5.0)

Genes assigned to this bin (3):
- Misin08G037800
- Misin07G038300
- Misin18G251900

Identifier: 17.4.2.1
Parent bin: Protein biosynthesis > translation initiation > mRNA loading
